A KEGG organism pathway
Organism: Chitinibacter mangrovi (Prokaryotes > Bacteria > Betaproteobacteria > Chitinibacter)
Projected from a reference pathway through KEGG orthologs, so not all of it need apply to this organism.
Only part of this genome's gene assignments is listed here.

## Reactions
  [Dihydrolipoyllysine-residue succinyltransferase] S-glutaryldihydrolipoyllysine => Glutaryl-CoA. Glutaryl-CoA + Enzyme N6-(dihydrolipoyl)lysine <=> CoA + [Dihydrolipoyllysine-residue succinyltransferase] S-glutaryldihydrolipoyllysine (R02571, EC 2.3.1.61). Catalysed by 2-oxoglutarate dehydrogenase E2 component (dihydrolipoamide succinyltransferase): odhB (ABHF33_02030).
  Enzyme N6-(dihydrolipoyl)lysine => Enzyme N6-(lipoyl)lysine. Enzyme N6-(dihydrolipoyl)lysine + NAD+ <=> Enzyme N6-(lipoyl)lysine + NADH + H+ (R07618, EC 1.8.1.4). Catalysed by dihydrolipoyl dehydrogenase: lpdA (ABHF33_02025), lpdA (ABHF33_11625).

This pathway is Lysine degradation - Chitinibacter mangrovi.
KEGG pathway cmav00310
Class: Metabolism > Amino acid metabolism
